EMBL GEMs Nocardioides jensenii JCM 1364 NBRC 14755: Tyrosine, Tryptophan, and Phenylalanine Metabolism
Organism: Nocardioides jensenii JCM 1364 NBRC 14755
19 reactions and 22 genes.
The model file names no subsystems; reactions are grouped by the subsystem or pathway that their identifiers have in BiGG, VMH, KEGG or MetaCyc, so a group may be only a fragment of its pathway.

reaction | equation | compartment | EC | gene rule | PMID
DDPA: 3-deoxy-D-arabino-heptulosonate 7-phosphate synthetase | D-Erythrose 4-phosphate + H2O + Phosphoenolpyruvate → 2-Dehydro-3-deoxy-D-arabino-heptonate 7-phosphate + Phosphate | cytosol | 2.5.1.54 | WP_067437670.1 or WP_067440457.1 or WP_067440472.1 | -
DHQS: 3-dehydroquinate synthase | 2-Dehydro-3-deoxy-D-arabino-heptonate 7-phosphate → 3-Dehydroquinate + Phosphate | cytosol | 4.2.3.4 | WP_067431927.1 | -
DHQTi: 3-dehydroquinate dehydratase, irreversible | 3-Dehydroquinate → 3-Dehydroshikimate + H2O | cytosol | 4.2.1.10 | WP_067431924.1 | -
SHK3Dr: Shikimate dehydrogenase | 3-Dehydroshikimate + H+ + NADPH ⇌ NADP+ + Shikimate | cytosol | 1.1.1.282 | WP_067431936.1 | -
SHKK: Shikimate kinase | ATP + Shikimate → ADP + H+ + Shikimate 5-phosphate | cytosol | 2.7.1.71 | WP_067432026.1 | -
PSCVT: 3-phosphoshikimate 1-carboxyvinyltransferase | Phosphoenolpyruvate + Shikimate 5-phosphate ⇌ 5-O-(1-Carboxyvinyl)-3-phosphoshikimate + Phosphate | cytosol | 2.5.1.19 | WP_067440127.1 or WP_067441024.1 | -
CHORS: Chorismate synthase | 5-O-(1-Carboxyvinyl)-3-phosphoshikimate → Chorismate + Phosphate | cytosol | 4.2.3.5 | WP_067431930.1 | -
ANS: Anthranilate synthase | Chorismate + L-Glutamine → Anthranilate + L-Glutamate + H+ + Pyruvate | cytosol | 4.1.3.27 | WP_067432463.1 and WP_067432469.1 | -
ANPRT: Anthranilate phosphoribosyltransferase | Anthranilate + 5-Phospho-alpha-D-ribose 1-diphosphate → Diphosphate + N-(5-Phospho-D-ribosyl)anthranilate | cytosol | 2.4.2.18 | WP_067438170.1 | -
PRAIi: Phosphoribosylanthranilate isomerase (irreversible) | N-(5-Phospho-D-ribosyl)anthranilate → 1-(2-Carboxyphenylamino)-1-deoxy-D-ribulose 5-phosphate | cytosol | 5.3.1.24 | WP_067438453.1 | -
IGPS: Indole-3-glycerol-phosphate synthase | 1-(2-Carboxyphenylamino)-1-deoxy-D-ribulose 5-phosphate + H+ → C'-(3-Indolyl)-glycerol 3-phosphate + CO2 + H2O | cytosol | 4.1.1.48 | WP_067439343.1 | -
TRPS1: Tryptophan synthase (indoleglycerol phosphate) | C'-(3-Indolyl)-glycerol 3-phosphate + L-Serine → Glyceraldehyde 3-phosphate + H2O + L-Tryptophan | cytosol | 4.2.1.20 | WP_067439336.1 and WP_067439339.1 | -
TRPS3: Tryptophan synthase (indoleglycerol phosphate) | C'-(3-Indolyl)-glycerol 3-phosphate → Glyceraldehyde 3-phosphate + Indole | cytosol | 4.2.1.20 | WP_067439336.1 and WP_067439339.1 | -
TRPS2: Tryptophan synthase (indole) | Indole + L-Serine → H2O + L-Tryptophan | cytosol | 4.2.1.20 | WP_067430539.1 or (WP_067439336.1 and WP_067439339.1) | -
PHETA1: Phenylalanine transaminase | 2-Oxoglutarate + L-Phenylalanine ⇌ L-Glutamate + Phenylpyruvate | cytosol | 2.6.1.9 | WP_067441256.1 | -
TYRTA: Tyrosine transaminase | 2-Oxoglutarate + L-Tyrosine ⇌ 3-(4-Hydroxyphenyl)pyruvate + L-Glutamate | cytosol | 2.6.1.1, 2.6.1.5, 2.6.1.57 | WP_067441256.1 | -
CHORM: Chorismate mutase | Chorismate → Prephenate | cytosol | 5.4.99.5 | WP_067440075.1 | -
PPND: Prephenate dehydrogenase | NAD+ + Prephenate → 3-(4-Hydroxyphenyl)pyruvate + CO2 + NADH | cytosol | 1.3.1.12 | WP_067440127.1 | -
PPNDH: Prephenate dehydratase | H+ + Prephenate → CO2 + H2O + Phenylpyruvate | cytosol | 4.2.1.91 | WP_067430479.1 or WP_067440679.1 | -

Genes: WP_067438170.1, WP_067432463.1, WP_067432469.1, WP_067440075.1, WP_067431930.1, WP_067437670.1, WP_067440457.1, WP_067440472.1, WP_067431927.1, WP_067431924.1, WP_067439343.1, WP_067441256.1, WP_067440127.1, WP_067430479.1, WP_067440679.1, WP_067438453.1, WP_067441024.1, WP_067431936.1, WP_067432026.1, WP_067439336.1, WP_067439339.1, WP_067430539.1